Isopentenyl diphosphate biosynthesis via mevalonate pathway in Marine Group I thaumarchaeote SCGC AAA799-D11

Class: Isoprenoid biosynthesis. Proteins placed by automatic annotation (unreviewed entries).

Sub-pathway: isopentenyl diphosphate from (R)-mevalonate
Step 1 of 3: mevalonate kinase (EC 2.7.1.36). Genes: mvk (AAA799D11_00220, A0A087RUL7)
  (R)-mevalonate + ATP = (R)-5-phosphomevalonate + ADP + H(+) [RHEA:17065]
